UMP biosynthesis via de novo pathway in Pedobacter terrae

Class: Pyrimidine metabolism. Proteins placed by automatic annotation (unreviewed entries).

Sub-pathway: (S)-dihydroorotate from bicarbonate
Step 1 of 3: carbamoyl-phosphate synthase (glutamine-hydrolyzing) (EC 6.3.5.5); glutaminase (EC 3.5.1.2). Genes: carA (SAMN05421827_11367, A0A1G7YBL8)
  hydrogencarbonate + L-glutamine + 2 ATP + H2O = carbamoyl phosphate + L-glutamate + 2 ADP + phosphate + 2 H(+) [RHEA:18633]
  L-glutamine + H2O = L-glutamate + NH4(+) [RHEA:15889]
Step 2 of 3: aspartate carbamoyltransferase (EC 2.1.3.2). Genes: pyrB (SAMN05421827_13324, A0A1G8E340)
  carbamoyl phosphate + L-aspartate = N-carbamoyl-L-aspartate + phosphate + H(+) [RHEA:20013]

Sub-pathway: orotate from (S)-dihydroorotate (quinone route)
Step 1 of 1: dihydroorotate dehydrogenase (quinone) (EC 1.3.5.2). Genes: pyrD (SAMN05421827_10895, A0A1G7VHE9)
  (S)-dihydroorotate + a quinone = orotate + a quinol [RHEA:30187]

Sub-pathway: UMP from orotate
Step 1 of 2: orotate phosphoribosyltransferase (EC 2.4.2.10). Genes: pyrE (SAMN05421827_13916, A0A1G8EJ18)
  orotidine 5'-phosphate + diphosphate = orotate + 5-phospho-alpha-D-ribose 1-diphosphate [RHEA:10380]
Step 2 of 2: orotidine-5'-phosphate decarboxylase (EC 4.1.1.23). Genes: SAMN05421827_107236 (A0A1G7V3T1)
  orotidine 5'-phosphate + H(+) = UMP + CO2 [RHEA:11596]
